Butanoate metabolism in unclassified Christensenellaceae-Catabacteriaceae (metagenomic species pangenome msp_0354)
Subsystem of Gut microbiome atlas model msp_0354, a genome-scale metabolic model of unclassified Christensenellaceae-Catabacteriaceae (metagenomic species pangenome msp_0354). It holds 8 reactions.
The model file names no subsystems; reactions are grouped by the subsystem or pathway that their identifiers have in BiGG, VMH, KEGG or MetaCyc, so a group may be only a fragment of its pathway.

1. 4-Hydroxybutanoate:NAD+ oxidoreductase (rxn01201), EC 1.1.1.61
   NADH + H+ + 4-Oxobutanoate => NAD + 4-Hydroxybutanoate  (cytosol)

2. acetyl-CoA: 4-hydroxybutanoate CoA transferase (rxn03641), EC 2.8.3.-
   Acetyl-CoA + 4-Hydroxybutanoate <=> Acetate + 4-Hydroxybutyryl-CoA  (cytosol)

3. 4-hydroxybutyryl-CoA dehydratase (rxn03642), EC 4.2.1.120
   4-Hydroxybutyryl-CoA <=> H2O + 3-Butenoyl-CoA  (cytosol)

4. Vinylacetyl-CoA delta3-delta2-isomerase (rxn02171), EC 5.3.3.3
   3-Butenoyl-CoA <=> Crotonyl-CoA  (cytosol)

5. Acetoin:NAD+ oxidoreductase (rxn01685), EC 1.1.1.5, 1.1.1.4
   NADH + H+ + DTYL => NAD + ACTN  (cytosol)

6. (S,S)-Butane-2,3-diol:NAD+ oxidoreductase (rxn01686), EC 1.1.1.76
   NADH + H+ + ACTN => NAD + (S,S)-2,3-Butanediol  (cytosol)

7. (R,R)-Butane-2,3-diol:NAD+ oxidoreductase (rxn02112), EC 1.1.1.4
   NAD + BDOH <=> NADH + H+ + ACTN  (cytosol)

8. 3-Butyn-1-al:NAD+ oxidoreductase (rxn03468), EC 1.2.1.3
   H2O + NAD + 3-Butyn-1-al => NADH + 2 H+ + 3-Butynoate  (cytosol)